Phospholipid biosynthesis in Neoasaia chiangmaiensis NBRC 101099

Genome GCF_002005465.1 (Alphaproteobacteria); 5 of 8 orthologous groups present.

- PlsC, 1-acyl-sn-glycerol-3-phosphate acyltransferase (COG0204; EC 2.3.1.51): A0U93_RS03775 (WP_077806165.1, 250 aa), A0U93_RS04080 (WP_077806221.1, 311 aa), A0U93_RS12735 (WP_245824890.1, 250 aa), A0U93_RS14080 (WP_077807888.1, 337 aa)
  a 1-acyl-sn-glycero-3-phosphate + an acyl-CoA = a 1,2-diacyl-sn-glycero-3-phosphate + CoA
- CdsA, CDP-diglyceride synthetase (COG0575; EC 2.7.7.41): A0U93_RS10975 (WP_077808475.1, 288 aa)
  a 1,2-diacyl-sn-glycero-3-phosphate + CTP + H(+) = a CDP-1,2-diacyl-sn-glycerol + diphosphate
- Cls, Phosphatidylserine/phosphatidylglycerophosphate/cardiolipin synthase (COG1502; EC 2.7.8.8): A0U93_RS03225 (WP_077806071.1, 471 aa), A0U93_RS09340 (WP_077807119.1, 481 aa)
  a CDP-1,2-diacyl-sn-glycerol + L-serine = a 1,2-diacyl-sn-glycero-3-phospho-L-serine + CMP + H(+)
- PgsA, Phosphatidylglycerophosphate synthase (COG0558; EC 2.7.8.5): A0U93_RS04790 (WP_077806336.1, 201 aa)
  a CDP-1,2-diacyl-sn-glycerol + sn-glycerol 3-phosphate = a 1,2-diacyl-sn-glycero-3-phospho-(1'-sn-glycero-3'-phosphate) + CMP + H(+)
- PgpB, Membrane-associated phospholipid phosphatase (COG0671; EC 3.1.3.27): A0U93_RS13915 (WP_147150663.1, 252 aa)
  a 1,2-diacyl-sn-glycero-3-phospho-(1'-sn-glycero-3'-phosphate) + H2O = a 1,2-diacyl-sn-glycero-3-phospho-(1'-sn-glycerol) + phosphate
Not found in this genome: PlsB (COG2937), Psd (COG0688), PgpA (COG1267)
